# Carbapenem biosynthesis - Andreesenella formicacetica
KEGG pathway cfm00332
Organism: Andreesenella formicacetica (Prokaryotes > Bacteria > Clostridia > Andreesenella)
The steps and any description are KEGG's general ones. This genome's genes are matched to them by orthology.
Class: Metabolism > Biosynthesis of other secondary metabolites

Carbapenems are broad-spectrum beta-lactam antibiotics, which are often considered as the antibiotics of last resort. A naturally occurring carbapenem, thienamycin, was first discovered in Streptomyces cattleya. This diagram shows how a simple carbapenem, carbapenem-3-carboxylate, is synthesized from malonyl-CoA and pyrroline-5-carboxylate. For structurally complex carbapenems, such as thienamycin, olivanic acid, epi-thienamycin and carbapenems of the OA-6129 group, uncertainty remains about the mechanism and timing for the inversion of the C-5 carbapenam bridgehead, the desaturation of the C-2/C-3 bond and the attachment of the C-2 and C-6 side chains.

## Reactions
* L-Glutamate => L-Glutamyl 5-phosphate. ATP + L-Glutamate <=> ADP + L-Glutamyl 5-phosphate (R00239, EC 2.7.2.11). Catalysed by glutamate 5-kinase: BJL90_08590.
* L-Glutamyl 5-phosphate => L-Glutamate 5-semialdehyde. L-Glutamate 5-semialdehyde + Orthophosphate + NADP+ <=> L-Glutamyl 5-phosphate + NADPH + H+ (R03313, EC 1.2.1.41). Catalysed by glutamate-5-semialdehyde dehydrogenase: BJL90_08585.
